Folate Metabolism in Desulfonatronovibrio hydrogenovorans DSM 9292
Subsystem of EMBL GEMs Desulfonatronovibrio hydrogenovorans DSM 9292, a genome-scale metabolic model of Desulfonatronovibrio hydrogenovorans DSM 9292. It holds 6 reactions and 5 genes.
The model file names no subsystems; reactions are grouped by the subsystem or pathway that their identifiers have in BiGG, VMH, KEGG or MetaCyc, so a group may be only a fragment of its pathway.

- Glycolaldehyde + H2O + NAD+ -> Glycolate + 2 H+ + NADH in the cytosol. Glycolaldehyde dehydrogenase (EC 1.2.1.21), encoded by WP_035243788.1.
- ATP + 2 Amino 4 hydroxy 6 hydroxymethyl 7 8 dihydropteridine -> AMP + H+ + 2 Amino 4 hydroxy 6 hydroxymethyl 7 8 dihydropteridine diphosphate in the cytosol. 2-amino-4-hydroxy-6-hydroxymethyldihydropteridine diphosphokinase, encoded by WP_028574458.1.
- 4-Aminobenzoate + 2 Amino 4 hydroxy 6 hydroxymethyl 7 8 dihydropteridine diphosphate -> Dihydropteroate + Diphosphate in the cytosol. Dihydropteroate synthase (EC 2.5.1.15), encoded by WP_028575311.1.
- 5,10-Methylenetetrahydrofolate + NADP+ <-> 5,10-Methenyltetrahydrofolate + NADPH in the cytosol. Methylenetetrahydrofolate dehydrogenase (NADP) (EC 1.5.1.5), encoded by WP_028573888.1.
- H2O + 5,10-Methenyltetrahydrofolate <-> 10-Formyltetrahydrofolate + H+ in the cytosol. Methenyltetrahydrofolate cyclohydrolase (EC 3.5.4.9), encoded by WP_028573888.1.
- 10-Formyltetrahydrofolate + H2O -> Formate + H+ + 5,6,7,8-Tetrahydrofolate in the cytosol. Formyltetrahydrofolate deformylase (EC 3.5.1.10), encoded by WP_028573954.1.

Genes: WP_028575311.1, WP_028573954.1, WP_035243788.1, WP_028574458.1, WP_028573888.1